Pathway: Porphyrin metabolism - Mucilaginibacter sediminis
KEGG pathway msew00860
Organism: Mucilaginibacter sediminis (Prokaryotes > Bacteria > Bacteroidota > Mucilaginibacter)
The steps and any description are KEGG's general ones. This genome's genes are matched to them by orthology.
Only part of this genome's gene assignments is listed here.
Class: Metabolism > Metabolism of cofactors and vitamins

## Reactions
Uroporphyrinogen III => Coproporphyrinogen III. Uroporphyrinogen III <=> Coproporphyrinogen III + 4 CO2 (R03197, EC 4.1.1.37). Catalysed by uroporphyrinogen decarboxylase: hemE (ACFGVS_14505).
Uroporphyrinogen I => Coproporphyrinogen I. Uroporphyrinogen I <=> Coproporphyrinogen I + 4 CO2 (R04972, EC 4.1.1.37). Catalysed by uroporphyrinogen decarboxylase: hemE.
